Exchange and demand reactions in unclassified Bacteroides (metagenomic species pangenome msp_1284)
Subsystem of Gut microbiome atlas model msp_1284, a genome-scale metabolic model of unclassified Bacteroides (metagenomic species pangenome msp_1284). It holds 132 reactions.

Boundary reactions, boundary, both ways: Cl-; Cu2+; Mg; Ca2+; H2O; Fe2+; fe3; L-Alanine; L-Arginine; L-Asparagine; L-Aspartate; L-Cysteine; L-Glutamate; L-Glutamine; L-Histidine; L-Isoleucine; L-Leucine; L-Lysine; L-Methionine; L-Phenylalanine; L-Threonine; L-Tryptophan; L-Tyrosine; L-Valine; Glycine; L-Proline; Mn2+; Co2+; Folate; H+; Zn2+; L-Serine.
Boundary reactions, boundary, closed by default: Sulfate; NH3; Nitrite; O2; H2S; Amylotriose; Cytidine; Cytosine; D-Alanine; Deoxyguanosine; Deoxyinosine; Deoxyuridine; D-Serine; GLUM; Glycerol; GSH; Guanine; Homocysteine; L-Inositol; Ornithine; PPi; XAN; 5'-Deoxyadenosine; Calomide; Cbl; Citrate; Cys-Gly; Glycolaldehyde; Maltohexaose; Methanol; N-Acetyl-D-glucosamine; PM; Putrescine; Sorbitol; Spermidine; Taurine; Thiamin; TRHL; Oxidized glutathione; Adenine; Nicotinamide; 4-Hydroxybenzoate; D-Glutamate; N-Acetyl-D-mannosamine; Siroheme; Menaquinone 7; 2-Demethylmenaquinone 8; Menaquinone 8; Ubiquinone-8; ABEE; Neu5Ac; Nicotinamide ribonucleotide; Cholesterol; L-Fucose; Arabinan; Amylose; Melitose; H2O2; NO; Sulfite.
Boundary reactions, boundary, leaves the system: Biomass; Butyrate; D-Lactate; Ethanol; Formate; Propionate; CO2; Acetate; (S,S)-2,3-Butanediol; Acetaldehyde; Choline; Acetoacetate; Formaldehyde; Fumarate; Isovaleric acid.
Boundary reactions, boundary, enters the system: Phosphate; D-Glucose; Adenosine; AMP; Deoxyadenosine; D-Ribose; Heme; HYXN; Inosine; LACT; L-Arabinose; Maltose; Niacin; Pyridoxal; Riboflavin; Sucrose; Thyminose; Uracil; Uridine; PAN; D-Fructose; D-Mannose; beta D-Galactose; Starch; Melibiose.